# Protein homeostasis > ubiquitin-proteasome system > ubiquitin-fold protein deconjugation > ubiquitin deconjugation > OTU deubiquitinase activities > deubiquitinase (OTU3-4)

Organism: Oryza sativa ssp. japonica
Source: MapMan bin assignment (PLAZA 5.0)

Genes assigned to this bin (4):
LOC4325039 LOC4345979 LOC4347429 LOC4332354

Identifier: 19.2.3.1.2.3
Parent bin: Protein homeostasis > ubiquitin-proteasome system > ubiquitin-fold protein deconjugation > ubiquitin deconjugation > OTU deubiquitinase activities
